A KEGG organism pathway
Organism: Serratia ficaria (Prokaryotes > Bacteria > Enterobacteria > Serratia)
The steps and any description are KEGG's general ones. This genome's genes are matched to them by orthology.

[Reactions]
- 1D-myo-Inositol 3-phosphate => myo-Inositol. 1D-myo-Inositol 3-phosphate + H2O <=> myo-Inositol + Orthophosphate (R01187, EC 3.1.3.25). Catalysed by myo-inositol-1(or 4)-monophosphatase: suhB_1 (SAMEA4384070_3178), suhB_2 (SAMEA4384070_3743).
- 1-Phosphatidyl-D-myo-inositol => Inositol 1-phosphate. 1-Phosphatidyl-D-myo-inositol + H2O <=> Inositol 1-phosphate + 1,2-Diacyl-sn-glycerol (R03332, EC 3.1.4.3). Catalysed by phospholipase C: plcN (SAMEA4384070_4195).
- Inositol 1-phosphate => myo-Inositol. Inositol 1-phosphate + H2O <=> myo-Inositol + Orthophosphate (R01185, EC 3.1.3.25). Catalysed by myo-inositol-1(or 4)-monophosphatase: suhB_1, suhB_2.
- myo-Inositol <=> 2,4,6/3,5-Pentahydroxycyclohexanone. myo-Inositol + NAD+ <=> 2,4,6/3,5-Pentahydroxycyclohexanone + NADH + H+ (R01183, EC 1.1.1.18). Catalysed by myo-inositol 2-dehydrogenase / D-chiro-inositol 1-dehydrogenase: iolG_1 (SAMEA4384070_2472), iolG_2 (SAMEA4384070_4616).
- 2,4,6/3,5-Pentahydroxycyclohexanone <=> 3D-3,5/4-Trihydroxycyclohexane-1,2-dione. 2,4,6/3,5-Pentahydroxycyclohexanone <=> 3D-3,5/4-Trihydroxycyclohexane-1,2-dione + H2O (R02782, EC 4.2.1.44). Catalysed by inosose dehydratase: iolE_1 (SAMEA4384070_2111), iolE_4 (SAMEA4384070_4614).
- 3D-3,5/4-Trihydroxycyclohexane-1,2-dione => 5-Deoxy-D-glucuronate. 3D-3,5/4-Trihydroxycyclohexane-1,2-dione + H2O <=> 5-Deoxy-D-glucuronate (R08603, EC 3.7.1.22). Catalysed by 3D-(3,5/4)-trihydroxycyclohexane-1,2-dione acylhydrolase (decyclizing): iolD (SAMEA4384070_4617).
- 5-Deoxy-D-glucuronate <=> 2-Deoxy-5-keto-D-gluconic acid (R08503, EC 5.3.1.30). Catalysed by 5-deoxy-glucuronate isomerase: iolB (SAMEA4384070_4620).
- 2-Deoxy-5-keto-D-gluconic acid => 2-Deoxy-5-keto-D-gluconic acid 6-phosphate. 2-Deoxy-5-keto-D-gluconic acid + ATP <=> 2-Deoxy-5-keto-D-gluconic acid 6-phosphate + ADP (R05661, EC 2.7.1.92). Catalysed by 5-dehydro-2-deoxygluconokinase: iolC_2 (SAMEA4384070_4618).
- 3-Oxopropanoate => Acetyl-CoA. 3-Oxopropanoate + CoA + NAD+ <=> Acetyl-CoA + CO2 + NADH + H+ (R00705, EC 1.2.1.18, 1.2.1.27). Catalysed by malonate-semialdehyde dehydrogenase (acetylating) / methylmalonate-semialdehyde dehydrogenase: mmsA_1 (SAMEA4384070_0636), mmsA_2 (SAMEA4384070_4621).
- 3-Oxopropanoate => Acetyl-CoA. 3-Oxopropanoate + CoA + NADP+ <=> Acetyl-CoA + CO2 + NADPH + H+ (R00706, EC 1.2.1.18). Catalysed by malonate-semialdehyde dehydrogenase (acetylating) / methylmalonate-semialdehyde dehydrogenase: mmsA_1, mmsA_2.
- Glycerone phosphate => D-Glyceraldehyde 3-phosphate. D-Glyceraldehyde 3-phosphate <=> Glycerone phosphate (R01015, EC 5.3.1.1). Catalysed by triosephosphate isomerase (TIM): tpiA (SAMEA4384070_4739).
- myo-Inositol 4-phosphate => myo-Inositol. myo-Inositol 4-phosphate + H2O <=> myo-Inositol + Orthophosphate (R01186, EC 3.1.3.25). Catalysed by myo-inositol-1(or 4)-monophosphatase: suhB_1, suhB_2.
- 1D-chiro-Inositol <=> 1-Keto-D-chiro-inositol. 1D-chiro-Inositol + NAD+ <=> 1-Keto-D-chiro-inositol + NADH + H+ (R09951, EC 1.1.1.369). Catalysed by myo-inositol 2-dehydrogenase / D-chiro-inositol 1-dehydrogenase: iolG_1, iolG_2.
- 1-Keto-D-chiro-inositol <=> 2,4,6/3,5-Pentahydroxycyclohexanone (R09952, EC 5.3.99.11). Catalysed by 2-keto-myo-inositol isomerase: SAMEA4384070_4623.

[Compounds on the reference map, across all species]
Acetyl-CoA; D-Glucose 6-phosphate; Glycerone phosphate; D-Glyceraldehyde 3-phosphate; myo-Inositol; D-Glucuronate; 3-Oxopropanoate; D-Tagaturonate; 1,2-Diacyl-sn-glycerol; 2,4,6/3,5-Pentahydroxycyclohexanone; Inositol 1-phosphate; 1-Phosphatidyl-D-myo-inositol; Phytic acid; 1D-myo-Inositol 1,4-bisphosphate; 1D-myo-Inositol 1,3,4-trisphosphate; D-myo-Inositol 1,4,5-trisphosphate; 1D-myo-Inositol 1,3,4,5-tetrakisphosphate; 1-Phosphatidyl-1D-myo-inositol 4-phosphate; 1D-myo-Inositol 1,3,4,5,6-pentakisphosphate; myo-Inositol 4-phosphate; D-Bornesitol; L-Bornesitol; 1D-myo-Inositol 3-phosphate; D-myo-Inositol 1,3-bisphosphate; D-myo-Inositol 3,4-bisphosphate; 3D-3,5/4-Trihydroxycyclohexane-1,2-dione; 1D-myo-Inositol 1,3,4,6-tetrakisphosphate; 1D-myo-Inositol 3,4,5,6-tetrakisphosphate; 1-Phosphatidyl-1D-myo-inositol 3-phosphate; D-myo-Inositol 1,2,4,5,6-pentakisphosphate; Inositol 1,2,3,5,6-pentakisphosphate; 1-Phosphatidyl-D-myo-inositol 4,5-bisphosphate; Phosphatidylinositol-3,4,5-trisphosphate; scyllo-Inositol; 2-Deoxy-5-keto-D-gluconic acid; 2-Deoxy-5-keto-D-gluconic acid 6-phosphate; 1-Phosphatidyl-1D-myo-inositol 3,4-bisphosphate; 1D-myo-Inositol 1,4,5,6-tetrakisphosphate; 1-Phosphatidyl-1D-myo-inositol 3,5-bisphosphate; 1-Phosphatidyl-1D-myo-inositol 5-phosphate; 5-Deoxy-D-glucuronate; CDP-1L-myo-inositol; Bis(1L-myo-inositol)-3,1'-phosphate 1-phosphate; 1D-chiro-Inositol; 1-Keto-D-chiro-inositol; 3-Dehydro-scyllo-inosose; 5-Dehydro-L-gluconate

Name of this pathway: Inositol phosphate metabolism - Serratia ficaria
KEGG pathway sfj00562
Class: Metabolism > Carbohydrate metabolism

[Related pathways]
- Glycolysis / Gluconeogenesis; Citrate cycle (TCA cycle); Pentose and glucuronate interconversions; Glycerophospholipid metabolism
